Chorismate biosynthesis in Vibrio ruber DSM 16370

Class: Metabolic intermediate biosynthesis. Proteins placed by automatic annotation (unreviewed entries).

Sub-pathway: chorismate from D-erythrose 4-phosphate and phosphoenolpyruvate
Step 1 of 7: 3-deoxy-7-phosphoheptulonate synthase (EC 2.5.1.54). Genes: aroF (VR7878_00509, A0A1R4LBB4), aroG_1 (VR7878_01196, A0A1R4LFW8), aroG_2 (VR7878_01760, A0A1R4LIZ3)
  D-erythrose 4-phosphate + phosphoenolpyruvate + H2O = 7-phospho-2-dehydro-3-deoxy-D-arabino-heptonate + phosphate [RHEA:14717]
Step 2 of 7: 3-dehydroquinate synthase (EC 4.2.3.4). Genes: aroB (VR7878_02352, A0A1R4LLP9)
  7-phospho-2-dehydro-3-deoxy-D-arabino-heptonate = 3-dehydroquinate + phosphate [RHEA:21968]
Step 3 of 7: 3-dehydroquinate dehydratase (EC 4.2.1.10). Genes: aroQ_2 (VR7878_02877, A0A1R4LPW4)
  3-dehydroquinate = 3-dehydroshikimate + H2O [RHEA:21096]
Step 4 of 7: shikimate dehydrogenase (NADP(+)) (EC 1.1.1.25). Genes: aroE (VR7878_01871, A0A1R4LJE3)
  shikimate + NADP(+) = 3-dehydroshikimate + NADPH + H(+) [RHEA:17737]
Step 5 of 7: shikimate kinase (EC 2.7.1.71). Genes: aroK (VR7878_02351, A0A1R4LM20)
  shikimate + ATP = 3-phosphoshikimate + ADP + H(+) [RHEA:13121]
Step 6 of 7: 3-phosphoshikimate 1-carboxyvinyltransferase (EC 2.5.1.19). Genes: aroA (VR7878_00820, A0A1R4LD99)
  3-phosphoshikimate + phosphoenolpyruvate = 5-O-(1-carboxyvinyl)-3-phosphoshikimate + phosphate [RHEA:21256]
Step 7 of 7: chorismate synthase (EC 4.2.3.5). Genes: aroC (VR7878_00940, A0A1R4LE12)
  5-O-(1-carboxyvinyl)-3-phosphoshikimate = chorismate + phosphate [RHEA:21020]
